Lactobacillus helveticus H9
===========================

Carbohydrate-active enzymes of this genome, by CAZy family (locus or protein name [GenBank protein]).
Taxonomy ID: 767456
Lineage: cellular organisms; Bacteria; Bacillati; Bacillota; Bacilli; Lactobacillales; Lactobacillaceae; Lactobacillus; Lactobacillus helveticus
Glycoside Hydrolases (GH) in 14 proteins; GlycosylTransferases (GT) in 22 proteins; Carbohydrate Esterases (CE) in 1 proteins; Carbohydrate-Binding Modules (CBM) in 1 proteins

GH1 (3): LBH_0621 (fragment) [AHI11636.1]; LBH_0775 (fragment) [AHI11779.1]; LBH_0779 [AHI11783.1]
GH2 (1): LBH_1296 (LacL) [AHI12283.1]
GH13 (1): LBH_1800 (TreC) (fragment) [AHI11930.1]
GH25 (3): LBH_0519 [AHI11537.1]; LBH_1701 [AHI12682.1]; LBH_1187 (LysiN) [AHI12180.1]
GH31 (1): LBH_0124 [AHI11158.1]
GH32 (1): LBH_1772 (fragment) [AHI11414.1]
GH36 (1): LBH_0388 (Gala2) (fragment) [AHI11415.1]
GH73 (2): LBH_0153 [AHI11186.1]; LBH_0442 [AHI11466.1]
GH170 (1): LBH_1678 [AHI12659.1]
GT2 (5): LBH_0108 [AHI11142.1]; LBH_0691 [AHI11701.1]; LBH_1508 [AHI12492.1]; LBH_1511 [AHI12495.1]; LBH_1513 [AHI12497.1]
GT4 (4): LBH_1452 [AHI12437.1]; LBH_0433 [AHI11458.1]; LBH_1453 (fragment) [AHI12438.1]; LBH_1514 (fragment) [AHI12498.1]
GT8 (3): LBH_0062 [AHI11100.1]; LBH_0063 [AHI11101.1]; LBH_0061 (fragment) [AHI11099.1]
GT26 (1): LBH_0432 [AHI11457.1]
GT28 (1): LBH_0711 (MurG) [AHI11718.1]
GT32 (2): LBH_0440 [AHI11464.1]; LBH_1510 [AHI12494.1]
GT51 (2): LBH_1033 [AHI12028.1]; LBH_1386 [AHI12372.1]
GT119 (2): LBH_0735 [AHI11741.1]; LBH_0669 [AHI11680.1]
GT125 (1): LBH_1509 [AHI12493.1]
GTnc (1): LBH_1512 (Cps1A) [AHI12496.1]
CE9 (1): LBH_0414 [AHI11439.1]
CBM50 (1): LBH_0867 [AHI11868.1]